A KEGG organism pathway
Organism: Verticillium alfalfae (Eukaryotes > Fungi > Ascomycetes > Sordariomycetes)
Genes are placed on KEGG's reference pathway by orthology. The organism may not use every step.

Reaction sequence 1:
Step 1: D-Galacturonate => L-Galactonate. L-Galactonate + NADP+ <=> D-Galacturonate + NADPH + H+ (R07676, EC 1.1.1.365, 1.1.1.-). Catalysed by D-galacturonate reductase: VDBG_00211; D-galacturonate reductase: VDBG_01939. Alternatively: L-Galactonate + NAD+ <=> D-Galacturonate + NADH + H+ (R10565, EC 1.1.1.-). Catalysed by D-galacturonate reductase: VDBG_00211.
Step 2: L-Galactonate => 2-Dehydro-3-deoxy-L-galactonate. L-Galactonate <=> 2-Dehydro-3-deoxy-L-galactonate + H2O (R10532, EC 4.2.1.146). Catalysed by L-galactonate dehydratase: VDBG_08188.
Step 3: 2-Dehydro-3-deoxy-L-galactonate => L-Glyceraldehyde. 2-Dehydro-3-deoxy-L-galactonate <=> Pyruvate + L-Glyceraldehyde (R10550, EC 4.1.2.54). Catalysed by L-threo-3-deoxy-hexylosonate aldolase: VDBG_00212.
Step 4: L-Glyceraldehyde => Glycerol. L-Glyceraldehyde + NADPH + H+ <=> Glycerol + NADP+ (R10563, EC 1.1.1.372). Catalysed by L-glyceraldehyde reductase: VDBG_01436, VDBG_02764.

Reaction sequence 2:
Step 1: Pectin => Pectate. Pectin + n H2O <=> n Methanol + Pectate (R02362, EC 3.1.1.11). Catalysed by pectinesterase: VDBG_01366, VDBG_06737.
Step 2: Pectate => Digalacturonate. Pectate + H2O <=> Digalacturonate + Pectate (R02360, EC 3.2.1.15). Catalysed by polygalacturonase: VDBG_06437.
Step 3: Digalacturonate => D-Galacturonate. Digalacturonate + H2O <=> 2 D-Galacturonate (R07413, EC 3.2.1.67). Catalysed by galacturan 1,4-alpha-galacturonidase: VDBG_01164, VDBG_01769, VDBG_02407, VDBG_05666, VDBG_06309, VDBG_06655, VDBG_07265, VDBG_07284, VDBG_08432, VDBG_08433.

Further reactions:
  UDP-glucose <=> UDP-glucuronate. UDP-glucose + H2O + 2 NAD+ <=> UDP-glucuronate + 2 NADH + 2 H+ (R00286, EC 1.1.1.22). Catalysed by UDPglucose 6-dehydrogenase: VDBG_03220.
  D-Glucuronate <=> L-Gulonate. L-Gulonate + NADP+ <=> D-Glucuronate + NADPH + H+ (R01481, EC 1.1.1.2). Catalysed by alcohol dehydrogenase (NADP+): VDBG_02546, VDBG_02968, VDBG_05152, VDBG_06243, VDBG_07696, VDBG_08153.
  L-Xylulose <=> Xylitol. Xylitol + NADP+ <=> L-Xylulose + NADPH + H+ (R01904, EC 1.1.1.10). Catalysed by L-xylulose reductase: VDBG_00597.
  Xylitol <=> D-Xylulose. Xylitol + NAD+ <=> D-Xylulose + NADH + H+ (R01896, EC 1.1.1.14, 1.1.1.9). Catalysed by L-iditol 2-dehydrogenase: VDBG_00939, VDBG_01940, VDBG_06546; D-xylulose reductase: VDBG_09895.
  D-Xylulose <=> D-Xylulose 5-phosphate. ATP + D-Xylulose <=> ADP + D-Xylulose 5-phosphate (R01639, EC 2.7.1.17). Catalysed by xylulokinase: VDBG_06750.
  D-Glucose 1-phosphate => UDP-glucose. UTP + D-Glucose 1-phosphate <=> Diphosphate + UDP-glucose (R00289, EC 2.7.7.9). Catalysed by UTP--glucose-1-phosphate uridylyltransferase: VDBG_05863.
  Xylitol <=> D-Xylose. Xylitol + NADP+ <=> D-Xylose + NADPH + H+ (R01431, EC 1.1.1.307, 1.1.1.431). Catalysed by D-xylose reductase: VDBG_00802, VDBG_03846, VDBG_06547.
  D-Xylonate <=> 2-Dehydro-3-deoxy-D-xylonate. D-Xylonate <=> 2-Dehydro-3-deoxy-D-xylonate + H2O (R02429, EC 4.2.1.82). Catalysed by xylonate dehydratase: VDBG_02950.
  D-Xylose => D-Xylonolactone. D-Xylose + NADP+ <=> D-Xylonolactone + NADPH + H+ (R01430, EC 1.1.1.179). Catalysed by D-xylose 1-dehydrogenase (NADP+, D-xylono-1,5-lactone-forming): VDBG_07132.
  D-Xylose => Xylitol. Xylitol + NAD+ <=> D-Xylose + NADH + H+ (R09477, EC 1.1.1.307, 1.1.1.430). Catalysed by D-xylose reductase: VDBG_00802, VDBG_03846, VDBG_06547.
  Pectate => D-Galacturonate. Pectate + H2O <=> D-Galacturonate + Pectate (R01982, EC 3.2.1.15, 3.2.1.67). Catalysed by polygalacturonase: VDBG_06437; galacturan 1,4-alpha-galacturonidase: VDBG_01164, VDBG_01769, VDBG_02407, VDBG_05666, VDBG_06309, VDBG_06655, VDBG_07265, VDBG_07284, VDBG_08432, VDBG_08433.
  Pectate => 4-(4-Deoxy-alpha-D-gluc-4-enuronosyl)-D-galacturonate. Pectate <=> 4-(4-Deoxy-alpha-D-gluc-4-enuronosyl)-D-galacturonate + Pectate (R02361, EC 4.2.2.2). Catalysed by pectate lyase: VDBG_02238, VDBG_02413, VDBG_02431, VDBG_05825, VDBG_07839, VDBG_08404, VDBG_09092, VDBG_09483, VDBG_10041; pectate lyase: VDBG_00389, VDBG_00453, VDBG_01476, VDBG_05068, VDBG_06205, VDBG_06401, VDBG_08564, VDBG_08863, VDBG_09119, VDBG_09789, VDBG_09803, VDBG_09871.
  2-Dehydro-3-deoxy-D-gluconate <=> (4S)-4,6-Dihydroxy-2,5-dioxohexanoate. 2-Dehydro-3-deoxy-D-gluconate + NAD+ <=> (4S)-4,6-Dihydroxy-2,5-dioxohexanoate + NADH + H+ (R01542, EC 1.1.1.127). Catalysed by 2-dehydro-3-deoxy-D-gluconate 5-dehydrogenase: VDBG_01941.
  D-Ribulose 5-phosphate <=> D-Xylulose 5-phosphate (R01529, EC 5.1.3.1). Catalysed by ribulose-phosphate 3-epimerase: VDBG_04444.
  L-Arabitol <=> L-Arabinose. L-Arabitol + NAD+ <=> L-Arabinose + NADH + H+ (R01758, EC 1.1.1.-). Catalysed by L-arabinose reductase: VDBG_03238, VDBG_07786.
  L-Arabitol <=> L-Xylulose. L-Arabitol + NAD+ <=> L-Xylulose + NADH + H+ (R01903, EC 1.1.1.12). Catalysed by L-arabinitol 4-dehydrogenase: VDBG_07375.
  D-Arabitol <=> D-Ribulose. D-Arabitol + NAD+ <=> D-Ribulose + NADH + H+ (R07134, EC 1.1.1.250). Catalysed by D-arabinitol 2-dehydrogenase: VDBG_00726.
  D-Arabitol <=> D-Xylulose. D-Arabitol + NADP+ <=> D-Xylulose + NADPH + H+ (R07143, EC 1.1.1.287). Catalysed by D-arabinitol dehydrogenase (NADP+): VDBG_05181.
  D-Arabitol <=> D-Ribulose. D-Arabitol + NADP+ <=> D-Ribulose + NADPH + H+ (R07144, EC 1.1.1.287). Catalysed by D-arabinitol dehydrogenase (NADP+): VDBG_05181.

Name of this pathway: Pentose and glucuronate interconversions - Verticillium alfalfae
KEGG pathway val00040
Class: Metabolism > Carbohydrate metabolism

Modules complete in this genome:
  Galacturonate degradation, fungi, galacturonate => glycerol (M00630)
  Pectin degradation (M00081)
